Cholesterol metabolism in Nasonia vitripennis

Class: Steroid metabolism. Proteins placed by automatic annotation (unreviewed entries).

Member: adrenodoxin-NADP(+) reductase (EC 1.18.1.6). Genes: LOC100118934 (A0A7M7T708)
  2 reduced [adrenodoxin] + NADP(+) + H(+) = 2 oxidized [adrenodoxin] + NADPH [RHEA:42312]
